Organism: Sapayoa aenigma. Proteins placed by automatic annotation (unreviewed entries).

Member: tRNA carboxymethyluridine synthase (EC 2.3.1.311). Genes: Elp3 (SAPAEN_R10084, A0A7K7TGP9)
  uridine(34) in tRNA + acetyl-CoA + S-adenosyl-L-methionine + H2O = 5-(carboxymethyl)uridine(34) in tRNA + 5'-deoxyadenosine + L-methionine + CoA + 2 H(+) [RHEA:61020]
Other members. Genes: Urm1 (SAPAEN_R06429, A0A7K7SVB1), Elp6 (SAPAEN_R05878, A0A7K7T213), Elp1 (SAPAEN_R12992, A0A7K7TC78), Elp4 (SAPAEN_R10020, A0A7K7TDM3)

Pathway: 5-methoxycarbonylmethyl-2-thiouridine-tRNA biosynthesis (trna modification) in Sapayoa aenigma.
